L-arginine biosynthesis in Faecalibacterium prausnitzii

Class: Amino-acid biosynthesis. Proteins placed by automatic annotation (unreviewed entries).

Sub-pathway: N(2)-acetyl-L-ornithine from L-glutamate
Step 1 of 4: amino-acid N-acetyltransferase (EC 2.3.1.1); glutamate N-acetyltransferase (EC 2.3.1.35). Genes: argJ (FPPS064S07_01816, A0A564URZ1)
  L-glutamate + acetyl-CoA = N-acetyl-L-glutamate + CoA + H(+) [RHEA:24292]
  N(2)-acetyl-L-ornithine + L-glutamate = N-acetyl-L-glutamate + L-ornithine [RHEA:15349]
Step 2 of 4: acetylglutamate kinase (EC 2.7.2.8). Genes: argB (FPPS064S07_01815, A0A564URP5)
  N-acetyl-L-glutamate + ATP = N-acetyl-L-glutamyl 5-phosphate + ADP [RHEA:14629]
Step 3 of 4: N-acetyl-gamma-glutamyl-phosphate reductase (EC 1.2.1.38). Genes: argC (FPPS064S07_01817, A0A564URR4)
  N-acetyl-L-glutamate 5-semialdehyde + phosphate + NADP(+) = N-acetyl-L-glutamyl 5-phosphate + NADPH + H(+) [RHEA:21588]
Step 4 of 4: acetylornithine transaminase (EC 2.6.1.11). Genes: argD (FPPS064S07_01814, A0A564US09)
  N(2)-acetyl-L-ornithine + 2-oxoglutarate = N-acetyl-L-glutamate 5-semialdehyde + L-glutamate [RHEA:18049]

Sub-pathway: carbamoyl phosphate from bicarbonate
Step 1 of 1: carbamoyl-phosphate synthase (glutamine-hydrolyzing) (EC 6.3.5.5). Genes: carA (FPPS064S07_00381, A0A564T7W5)
  hydrogencarbonate + L-glutamine + 2 ATP + H2O = carbamoyl phosphate + L-glutamate + 2 ADP + phosphate + 2 H(+) [RHEA:18633]
  L-glutamine + H2O = L-glutamate + NH4(+) [RHEA:15889]
Step 1 of 1: carbamoyl-phosphate synthase (glutamine-hydrolyzing) (EC 6.3.5.5); carbamoyl-phosphate synthase (ammonia) (EC 6.3.4.16). Genes: carB (FPPS064S07_00382, A0A564T809)
  hydrogencarbonate + L-glutamine + 2 ATP + H2O = carbamoyl phosphate + L-glutamate + 2 ADP + phosphate + 2 H(+) [RHEA:18633]
  hydrogencarbonate + NH4(+) + 2 ATP = carbamoyl phosphate + 2 ADP + phosphate + 2 H(+) [RHEA:18029]

Sub-pathway: L-arginine from L-ornithine and carbamoyl phosphate
Step 2 of 3: argininosuccinate synthase (EC 6.3.4.5). Genes: argG (FPPS064S07_01819, A0A564USK4)
  L-citrulline + L-aspartate + ATP = 2-(N(omega)-L-arginino)succinate + AMP + diphosphate + H(+) [RHEA:10932]
Step 3 of 3: argininosuccinate lyase (EC 4.3.2.1). Genes: argH (FPPS064S07_01818, A0A564URI9)
  2-(N(omega)-L-arginino)succinate = fumarate + L-arginine [RHEA:24020]

Not placed at a step:
Other members. Genes: argR (FPPS064S07_00931, A0A329U0G0)
